CENATAC
Organism: Homo sapiens
Evidence: text mining, prediction, high-throughput screens or automatic expansion of pathway diagrams; not curated as such by hand
Identifier: Q86UT8
Protein name: Centrosomal AT-AC splicing factor

Text-mined or predicted regulation:
Transcription factors without a cited paper, each regulates transcription of CENATAC: CTCF, EGR1, ETS1, FOS, FOXP1, GATA3, TFAP2C, VDR [PAZAR, DoRothEA confidence D]; NR2C2, SMAD5 [ReMap, DoRothEA confidence D]